A KEGG organism pathway
Organism: Stenotrophomonas forensis (Prokaryotes > Bacteria > other Gammaproteobacteria > Stenotrophomonas)
Genes are placed on KEGG's reference pathway by orthology. The organism may not use every step.
Only part of this genome's gene assignments is listed here.

Reaction sequence 1
1) Octanoyl-[acp] => [Lipoyl-carrier protein E2]-N6-octanoyl-L-lysine. Octanoyl-[acp] + Lipoyl-carrier protein E2 <=> [Lipoyl-carrier protein E2]-N6-octanoyl-L-lysine + Acyl-carrier protein (R12427, EC 2.3.1.181). Catalysed by lipoyl(octanoyl) transferase: lipB (K5L94_19010).
2) [Lipoyl-carrier protein E2]-N6-octanoyl-L-lysine => Enzyme N6-(dihydrolipoyl)lysine. [Lipoyl-carrier protein E2]-N6-octanoyl-L-lysine + [Fe-S] cluster scaffold protein carrying a [4Fe-4S]2+ cluster + 2 S-Adenosyl-L-methionine + 2 Reduced [2Fe-2S] ferredoxin + 8 H+ <=> Enzyme N6-(dihydrolipoyl)lysine + [Fe-S] cluster scaffold protein + 2 Hydrogen sulfide + 4 Fe2+ + 2 L-Methionine + 2 5'-Deoxyadenosine + 2 Oxidized [2Fe-2S] ferredoxin (R12423, EC 2.8.1.8). Catalysed by lipoyl synthase: lipA (K5L94_19005).
3) From the substrate of step 1: Octanoyl-[acp] => [Glycine cleavage system H]-N6-octanoyl-L-lysine. Octanoyl-[acp] + Glycine cleavage system H <=> [Glycine cleavage system H]-N6-octanoyl-L-lysine + Acyl-carrier protein (R12428, EC 2.3.1.181). Catalysed by lipoyl(octanoyl) transferase: lipB.
4) [Glycine cleavage system H]-N6-octanoyl-L-lysine => Dihydrolipoylprotein. [Glycine cleavage system H]-N6-octanoyl-L-lysine + [Fe-S] cluster scaffold protein carrying a [4Fe-4S]2+ cluster + 2 S-Adenosyl-L-methionine + 2 Reduced [2Fe-2S] ferredoxin + 8 H+ <=> Dihydrolipoylprotein + [Fe-S] cluster scaffold protein + 2 Hydrogen sulfide + 4 Fe2+ + 2 L-Methionine + 2 5'-Deoxyadenosine + 2 Oxidized [2Fe-2S] ferredoxin (R12424, EC 2.8.1.8). Catalysed by lipoyl synthase: lipA.

Reaction sequence 2 (genes listed for only part of it)
1) Glycine + Lipoylprotein <=> [Protein]-S8-aminomethyldihydrolipoyllysine + CO2 (R03425, EC 1.4.4.2). Catalysed by glycine cleavage system P protein (glycine dehydrogenase): gcvP (K5L94_16705).
2) [Protein]-S8-aminomethyldihydrolipoyllysine + Tetrahydrofolate <=> Dihydrolipoylprotein + 5,10-Methylenetetrahydrofolate + Ammonia (R04125, EC 2.1.2.10). Catalysed by glycine cleavage system T protein (aminomethyltransferase): gcvT (K5L94_17055).
3) Dihydrolipoylprotein <=> Lipoylprotein. Reaction R03815.
4) From the substrate of step 2: Glycine + Tetrahydrofolate => Ammonia + 5,10-Methylenetetrahydrofolate. Glycine + Tetrahydrofolate + NAD+ <=> 5,10-Methylenetetrahydrofolate + Ammonia + CO2 + NADH + H+ (R01221, EC 1.4.1.27). Catalysed by glycine cleavage system P protein (glycine dehydrogenase): gcvP; glycine cleavage system T protein (aminomethyltransferase): gcvT; glycine cleavage system H protein: gcvH (K5L94_17050).

Further reactions
* Pyruvate + Thiamin diphosphate => 2-(alpha-Hydroxyethyl)thiamine diphosphate. Pyruvate + Thiamin diphosphate <=> 2-(alpha-Hydroxyethyl)thiamine diphosphate + CO2 (R00014, EC 1.2.4.1). Catalysed by pyruvate dehydrogenase E1 component: aceE (K5L94_01905), aceE (K5L94_09035).
* 2-(alpha-Hydroxyethyl)thiamine diphosphate + Enzyme N6-(lipoyl)lysine <=> [Dihydrolipoyllysine-residue acetyltransferase] S-acetyldihydrolipoyllysine + Thiamin diphosphate (R03270, EC 1.2.4.1). Catalysed by pyruvate dehydrogenase E1 component: aceE.
* [Dihydrolipoyllysine-residue acetyltransferase] S-acetyldihydrolipoyllysine => Acetyl-CoA + Enzyme N6-(dihydrolipoyl)lysine. Acetyl-CoA + Enzyme N6-(dihydrolipoyl)lysine <=> CoA + [Dihydrolipoyllysine-residue acetyltransferase] S-acetyldihydrolipoyllysine (R02569, EC 2.3.1.12). Catalysed by pyruvate dehydrogenase E2 component (dihydrolipoyllysine-residue acetyltransferase): aceF (K5L94_19395).
* Links Thiamin diphosphate + 3-Methyl-2-oxobutanoic acid and 2-Methyl-1-hydroxypropyl-ThPP. 3-Methyl-2-oxobutanoic acid + Thiamin diphosphate <=> 2-Methyl-1-hydroxypropyl-ThPP + CO2 (R07599, EC 1.2.4.4). Catalysed by 2-oxoisovalerate dehydrogenase E1 component subunit alpha: pdhA (K5L94_20515); 2-oxoisovalerate dehydrogenase E1 component subunit beta: K5L94_20520.
* Links 2-Methyl-1-hydroxypropyl-ThPP + Enzyme N6-(lipoyl)lysine and Thiamin diphosphate + [Dihydrolipoyllysine-residue (2-methylpropanoyl)transferase] S-(2-methylpropanoyl)dihydrolipoyllysine. 2-Methyl-1-hydroxypropyl-ThPP + Enzyme N6-(lipoyl)lysine <=> [Dihydrolipoyllysine-residue (2-methylpropanoyl)transferase] S-(2-methylpropanoyl)dihydrolipoyllysine + Thiamin diphosphate (R07600, EC 1.2.4.4). Catalysed by 2-oxoisovalerate dehydrogenase E1 component subunit alpha: pdhA; 2-oxoisovalerate dehydrogenase E1 component subunit beta: K5L94_20520.
* Links Thiamin diphosphate + 4-Methyl-2-oxopentanoate and 3-Methyl-1-hydroxybutyl-ThPP. 4-Methyl-2-oxopentanoate + Thiamin diphosphate <=> 3-Methyl-1-hydroxybutyl-ThPP + CO2 (R07601, EC 1.2.4.4). Catalysed by 2-oxoisovalerate dehydrogenase E1 component subunit alpha: pdhA; 2-oxoisovalerate dehydrogenase E1 component subunit beta: K5L94_20520.
* Links 3-Methyl-1-hydroxybutyl-ThPP + Enzyme N6-(lipoyl)lysine and Thiamin diphosphate + [Dihydrolipoyllysine-residue (2-methylpropanoyl)transferase] S-(3-methylbutanoyl)dihydrolipoyllysine. 3-Methyl-1-hydroxybutyl-ThPP + Enzyme N6-(lipoyl)lysine <=> [Dihydrolipoyllysine-residue (2-methylpropanoyl)transferase] S-(3-methylbutanoyl)dihydrolipoyllysine + Thiamin diphosphate (R07602, EC 1.2.4.4). Catalysed by 2-oxoisovalerate dehydrogenase E1 component subunit alpha: pdhA; 2-oxoisovalerate dehydrogenase E1 component subunit beta: K5L94_20520.
* Links Thiamin diphosphate + (S)-3-Methyl-2-oxopentanoic acid and 2-Methyl-1-hydroxybutyl-ThPP. (S)-3-Methyl-2-oxopentanoic acid + Thiamin diphosphate <=> 2-Methyl-1-hydroxybutyl-ThPP + CO2 (R07603, EC 1.2.4.4). Catalysed by 2-oxoisovalerate dehydrogenase E1 component subunit alpha: pdhA; 2-oxoisovalerate dehydrogenase E1 component subunit beta: K5L94_20520.
* Links 2-Methyl-1-hydroxybutyl-ThPP + Enzyme N6-(lipoyl)lysine and Thiamin diphosphate + [Dihydrolipoyllysine-residue (2-methylpropanoyl)transferase] S-(2-methylbutanoyl)dihydrolipoyllysine. 2-Methyl-1-hydroxybutyl-ThPP + Enzyme N6-(lipoyl)lysine <=> [Dihydrolipoyllysine-residue (2-methylpropanoyl)transferase] S-(2-methylbutanoyl)dihydrolipoyllysine + Thiamin diphosphate (R07604, EC 1.2.4.4). Catalysed by 2-oxoisovalerate dehydrogenase E1 component subunit alpha: pdhA; 2-oxoisovalerate dehydrogenase E1 component subunit beta: K5L94_20520.
* [Dihydrolipoyllysine-residue succinyltransferase] S-glutaryldihydrolipoyllysine => Enzyme N6-(dihydrolipoyl)lysine + Glutaryl-CoA. Glutaryl-CoA + Enzyme N6-(dihydrolipoyl)lysine <=> CoA + [Dihydrolipoyllysine-residue succinyltransferase] S-glutaryldihydrolipoyllysine (R02571, EC 2.3.1.61). Catalysed by 2-oxoglutarate dehydrogenase E2 component (dihydrolipoamide succinyltransferase): sucB (K5L94_14790).
* [Dihydrolipoyllysine-residue succinyltransferase] S-succinyldihydrolipoyllysine => Succinyl-CoA + Enzyme N6-(dihydrolipoyl)lysine. Succinyl-CoA + Enzyme N6-(dihydrolipoyl)lysine <=> CoA + [Dihydrolipoyllysine-residue succinyltransferase] S-succinyldihydrolipoyllysine (R02570, EC 2.3.1.61). Catalysed by 2-oxoglutarate dehydrogenase E2 component (dihydrolipoamide succinyltransferase): sucB.

The pathway described above: Lipoic acid metabolism - Stenotrophomonas forensis
KEGG pathway sfoe00785
Class: Metabolism > Metabolism of cofactors and vitamins

Modules complete in this genome
* Lipoic acid biosynthesis, plants and bacteria, octanoyl-ACP => dihydrolipoyl-E2/H (M00881)
